MapMan bin: Multi-process regulation > TOR (Target Of Rapamycin) signalling > TORC complex > phosphatidylinositol kinase component TOR
Species: Zostera marina
Database: MapMan bin assignment (PLAZA 5.0)
Identifier: 27.10.1.1
Parent bin: Multi-process regulation > TOR (Target Of Rapamycin) signalling > TORC complex

Genes assigned to this bin (1):
- Zosma06g02840
